Poly-(R)-3-hydroxybutanoate biosynthesis in Nitrosopumilus maritimus SCM1

Class: Biopolymer metabolism. Proteins placed by automatic annotation (unreviewed entries).

Other members. Genes: Nmar_0990 (A9A3F4), Nmar_0991 (A9A3F5)
